Pathway: Pyruvate metabolism - Vallitalea pronyensis
KEGG pathway vpy00620
Organism: Vallitalea pronyensis (Prokaryotes > Bacteria > Clostridia > Vallitalea)
The steps and any description are KEGG's general ones. This genome's genes are matched to them by orthology.
Class: Metabolism > Carbohydrate metabolism

## Phosphate acetyltransferase-acetate kinase pathway, acetyl-CoA => acetate (module M00579, complete in this genome)
Step 1: Acetyl-CoA <=> Acetyl phosphate. Acetyl-CoA + Orthophosphate <=> CoA + Acetyl phosphate (R00230, EC 2.3.1.8). Catalysed by phosphate acetyltransferase: pta (HZI73_11850).
Step 2: Acetyl phosphate <=> Acetate. ATP + Acetate <=> ADP + Acetyl phosphate (R00315, EC 2.7.2.1). Catalysed by acetate kinase: HZI73_11855, HZI73_24430.

## Further reactions
- Pyruvate <=> Acetyl-CoA. 2 Reduced ferredoxin + Acetyl-CoA + CO2 + 2 H+ <=> 2 Oxidized ferredoxin + Pyruvate + CoA (R01196, EC 1.2.7.1, 1.2.7.11). Catalysed by pyruvate ferredoxin oxidoreductase alpha subunit: HZI73_02335, porA (HZI73_02760); pyruvate ferredoxin oxidoreductase beta subunit: HZI73_02765; pyruvate ferredoxin oxidoreductase delta subunit: HZI73_02755; pyruvate ferredoxin oxidoreductase gamma subunit: HZI73_02330, HZI73_02750; 2-oxoglutarate/2-oxoacid ferredoxin oxidoreductase subunit alpha: HZI73_20585; 2-oxoglutarate/2-oxoacid ferredoxin oxidoreductase subunit beta: HZI73_20580.
- Enzyme N6-(dihydrolipoyl)lysine <=> Enzyme N6-(lipoyl)lysine. Enzyme N6-(dihydrolipoyl)lysine + NAD+ <=> Enzyme N6-(lipoyl)lysine + NADH + H+ (R07618, EC 1.8.1.4). Catalysed by dihydrolipoyl dehydrogenase: lpdA (HZI73_07550), lpdA (HZI73_12910), HZI73_23290.
- Pyruvate <=> Phosphoenolpyruvate. ATP + Pyruvate + Orthophosphate <=> AMP + Phosphoenolpyruvate + Diphosphate (R00206, EC 2.7.9.1). Catalysed by pyruvate, orthophosphate dikinase: HZI73_11185.
- Phosphoenolpyruvate => Pyruvate. ATP + Pyruvate <=> ADP + Phosphoenolpyruvate (R00200, EC 2.7.1.40). Catalysed by pyruvate kinase: HZI73_02010, pyk (HZI73_09485).
- Acetyl-CoA + Formate <=> Pyruvate. Acetyl-CoA + Formate <=> CoA + Pyruvate (R00212, EC 2.3.1.54). Catalysed by formate C-acetyltransferase: pflB (HZI73_02660), pflB (HZI73_10940).
- Acetyl-CoA => Acetoacetyl-CoA. 2 Acetyl-CoA <=> CoA + Acetoacetyl-CoA (R00238, EC 2.3.1.9). Catalysed by acetyl-CoA C-acetyltransferase: HZI73_02155, HZI73_15720.
- Acetyl-CoA => (R)-2-Hydroxybutane-1,2,4-tricarboxylate. Acetyl-CoA + H2O + 2-Oxoglutarate <=> (R)-2-Hydroxybutane-1,2,4-tricarboxylate + CoA (R00271, EC 2.3.3.14). Catalysed by homocitrate synthase NifV: aksA (HZI73_16015).
- (S)-Malate <=> Pyruvate. (S)-Malate + NAD+ <=> Pyruvate + CO2 + NADH + H+ (R00214, EC 1.1.1.38). Catalysed by malate dehydrogenase (oxaloacetate-decarboxylating): HZI73_05385.
- Acetyl-CoA => Malonyl-CoA. ATP + Acetyl-CoA + HCO3- <=> ADP + Orthophosphate + Malonyl-CoA (R00742, EC 6.4.1.2). Catalysed by acetyl-CoA carboxylase, biotin carboxylase subunit: HZI73_01245; acetyl-CoA carboxylase carboxyl transferase subunit alpha: HZI73_01235; acetyl-CoA carboxylase carboxyl transferase subunit beta: HZI73_01240; acetyl-CoA carboxylase biotin carboxyl carrier protein: accB (HZI73_01255).
- Acetyl-CoA <=> Acetate. Acetyl-CoA + Propanoate <=> Acetate + Propanoyl-CoA (R00928, EC 2.8.3.1). Catalysed by propionate CoA-transferase: HZI73_19255.
- Acetyl-CoA => alpha-Isopropylmalate. alpha-Isopropylmalate + CoA <=> Acetyl-CoA + 3-Methyl-2-oxobutanoic acid + H2O (R01213, EC 2.3.3.13). Catalysed by 2-isopropylmalate synthase: leuA (HZI73_15360), HZI73_17405.
- (R)-Lactate <=> Pyruvate. (R)-Lactate + NAD+ <=> Pyruvate + NADH + H+ (R00704, EC 1.1.1.28). Catalysed by D-lactate dehydrogenase: HZI73_09490.
- Oxaloacetate <=> Phosphoenolpyruvate. ATP + Oxaloacetate <=> ADP + Phosphoenolpyruvate + CO2 (R00341, EC 4.1.1.49). Catalysed by phosphoenolpyruvate carboxykinase (ATP): HZI73_01510.
- Phosphoenolpyruvate => Pyruvate. Nucleoside triphosphate + Pyruvate <=> NDP + Phosphoenolpyruvate (R02320, EC 2.7.1.40). Catalysed by pyruvate kinase: HZI73_02010, pyk.
- Oxaloacetate => Pyruvate. Oxaloacetate + 2 Sodium cation <=> Pyruvate + CO2 + 2 Sodium cation (R12212, EC 7.2.4.2). Catalysed by oxaloacetate decarboxylase (Na+ extruding) subunit alpha: HZI73_12710; carboxybiotin decarboxylase: HZI73_12705.
- (S)-Malate <=> Fumarate. (S)-Malate <=> Fumarate + H2O (R01082, EC 4.2.1.2). Catalysed by fumarate hydratase subunit alpha: HZI73_01695; fumarate hydratase subunit beta: HZI73_01690.
- Ethanol <=> Acetaldehyde. Ethanol + NADP+ <=> Acetaldehyde + NADPH + H+ (R00746, EC 1.1.1.2). Catalysed by alcohol dehydrogenase (NADP+): HZI73_22835.
- Acetaldehyde <=> Acetyl-CoA. Acetaldehyde + CoA + NAD+ <=> Acetyl-CoA + NADH + H+ (R00228, EC 1.2.1.10). Catalysed by acetaldehyde dehydrogenase / alcohol dehydrogenase: adhE (HZI73_01860).
- Acetaldehyde <=> Acetate. Acetaldehyde + NAD+ + H2O <=> Acetate + NADH + H+ (R00710, EC 1.2.1.3). Catalysed by aldehyde dehydrogenase (NAD+): HZI73_14310.
- Ethanol <=> Acetaldehyde. Ethanol + NAD+ <=> Acetaldehyde + NADH + H+ (R00754, EC 1.1.1.1). Catalysed by acetaldehyde dehydrogenase / alcohol dehydrogenase: adhE; alcohol dehydrogenase: yiaY (HZI73_00150).
- (R)-S-Lactoylglutathione => (R)-Lactate. (R)-S-Lactoylglutathione + H2O <=> Glutathione + (R)-Lactate (R01736, EC 3.1.2.6). Catalysed by hydroxyacylglutathione hydrolase: HZI73_15985.
- Methylglyoxal => Pyruvate. Methylglyoxal + NAD+ + H2O <=> Pyruvate + NADH + H+ (R00203, EC 1.2.1.22). Catalysed by lactaldehyde dehydrogenase / glycolaldehyde dehydrogenase: aldA (HZI73_22080).
- (S)-Lactaldehyde => (S)-Lactate. (S)-Lactaldehyde + NAD+ + H2O <=> (S)-Lactate + NADH + H+ (R01446, EC 1.2.1.22). Catalysed by lactaldehyde dehydrogenase / glycolaldehyde dehydrogenase: aldA.
- (R)-S-Lactoylglutathione <=> Methylglyoxal. (R)-S-Lactoylglutathione <=> Glutathione + Methylglyoxal (R02530, EC 4.4.1.5). Catalysed by lactoylglutathione lyase: HZI73_03000, HZI73_09225, HZI73_14110.

## Compounds on the reference map, across all species
Pyruvate; Acetyl-CoA; Acetate; Oxaloacetate; Succinate; Formate; Thiamin diphosphate; Phosphoenolpyruvate; Malonyl-CoA; Acetaldehyde; Fumarate; (S)-Malate; (S)-Lactate; Acetyl phosphate; (R)-Lactate; Acetoacetyl-CoA; (S)-Lactaldehyde; Ethanol; Methylglyoxal; (R)-Lactaldehyde; (R)-2-Hydroxybutane-1,2,4-tricarboxylate; (R)-2-Ethylmalate; alpha-Isopropylmalate; Acetylenedicarboxylate; (R)-S-Lactoylglutathione; 2-Hydroxyethylenedicarboxylate; 2-(alpha-Hydroxyethyl)thiamine diphosphate; Acetyl adenylate; 2-Propylmalate; Enzyme N6-(lipoyl)lysine; Enzyme N6-(dihydrolipoyl)lysine; [Dihydrolipoyllysine-residue acetyltransferase] S-acetyldihydrolipoyllysine

## Modules complete in this genome
- Phosphate acetyltransferase-acetate kinase pathway, acetyl-CoA => acetate (M00579)
- Pyruvate oxidation, pyruvate => acetyl-CoA (M00307)

## Related pathways
- Glycolysis / Gluconeogenesis; Citrate cycle (TCA cycle); Fatty acid biosynthesis; Alanine, aspartate and glutamate metabolism; Glycine, serine and threonine metabolism; Valine, leucine and isoleucine biosynthesis; Lysine biosynthesis; Glyoxylate and dicarboxylate metabolism; Propanoate metabolism; Butanoate metabolism; Nicotinate and nicotinamide metabolism
